Organism: Tissierella pigra. Proteins placed by automatic annotation (unreviewed entries).

Sub-pathway: biuret from cyanurate
Step 1 of 1: cyanuric acid amidohydrolase (EC 3.5.2.15). Genes: FYJ83_11120 (A0A6N7Y1X9)
  cyanurate + H2O = 1-carboxybiuret + H(+) [RHEA:70363]

Pathway: atrazine degradation (xenobiotic degradation) in Tissierella pigra.
